One subsystem of Gut microbiome atlas model msp_1016, a genome-scale metabolic model of unclassified Oscillospiraceae (metagenomic species pangenome msp_1016): 3 reactions.
The model file names no subsystems; reactions are grouped by the subsystem or pathway that their identifiers have in BiGG, VMH, KEGG or MetaCyc, so a group may be only a fragment of its pathway.

reaction | equation | compartment | EC | gene rule | PMID
Biotin:CoA ligase (AMP-forming) | PPi + Biotinyl-5-AMP => ATP + H+ + BIOT | cytosol | 6.2.1.11, 6.3.4.9, 6.3.4.10, 6.3.4.11, 6.3.4.15 | - | -
6-Carboxyhexanoyl-CoA:L-alanine C-carboxyhexanoyltransferase | L-Alanine + H+ + Pimeloyl-CoA => CoA + CO2 + 8-Amino-7-oxononanoate | cytosol | 2.3.1.47 | - | -
Biotinyl-5'-AMP:apo-[carboxylase] ligase (AMP-forming) | Biotinyl-5-AMP + Apo-[carboxylase] => AMP + Holo-[carboxylase] | cytosol | 6.3.4.9, 6.3.4.10, 6.3.4.11, 6.3.4.15 | - | -

Subsystem: Biotin metabolism